MapMan bin: Protein biosynthesis > aminoacyl-tRNA synthetase activities > threonine-tRNA ligase
Species: Chenopodium quinoa
Database: MapMan bin assignment (PLAZA 5.0)
Identifier: 17.2.19
Parent bin: Protein biosynthesis > aminoacyl-tRNA synthetase activities

Genes assigned to this bin (4):
- AUR62005012
- LOC110737036 (threonine--tRNA ligase, chloroplastic/mitochondrial 2-like)
- LOC110702098 (threonine--tRNA ligase, mitochondrial 1-like)
- LOC110716259 (threonine--tRNA ligase, mitochondrial 1-like)
